A KEGG organism pathway
Organism: Salinivibrio proteolyticus (Prokaryotes > Bacteria > other Gammaproteobacteria > Salinivibrio)
The steps and any description are KEGG's general ones. This genome's genes are matched to them by orthology.

Genes:
- mfd (N7E60_07760): transcription-repair coupling factor [K03723; EC 5.6.2.4]
- uvrA (N7E60_01705): excinuclease ABC subunit UvrA [K03701]
- uvrB (N7E60_10000): excinuclease ABC subunit UvrB [K03702]
- uvrC (N7E60_07955): excinuclease ABC subunit UvrC [K03703]
- uvrD (N7E60_13545): DNA helicase II [K03657; EC 5.6.2.4]
- polA (N7E60_13500): DNA polymerase I [K02335; EC 2.7.7.7]
- ligA (N7E60_04055): NAD-dependent DNA ligase LigA [K01972; EC 6.5.1.2]

The pathway described above: Nucleotide excision repair - Salinivibrio proteolyticus
KEGG pathway spro03420
Class: Genetic Information Processing > Replication and repair

Nucleotide excision repair (NER) is a mechanism to recognize and repair bulky DNA damage caused by compounds, environmental carcinogens, and exposure to UV-light. In humans hereditary defects in the NER pathway are linked to at least three diseases: xeroderma pigmentosum (XP), Cockayne syndrome (CS), and trichothiodystrophy (TTD). The repair of damaged DNA involves at least 30 polypeptides within two different sub-pathways of NER known as transcription-coupled repair (TCR-NER) and global genome repair (GGR-NER). TCR refers to the expedited repair of lesions located in the actively transcribed strand of genes by RNA polymerase II (RNAP II). In GGR-NER the first step of damage recognition involves XPC-hHR23B complex together with XPE complex (in prokaryotes, uvrAB complex). The following steps of GGR-NER and TCR-NER are similar.
